Organism: Mus musculus (translated from human by orthology)
Evidence: text mining, prediction, high-throughput screens or automatic expansion of pathway diagrams; not curated as such by hand

Text-mined or predicted regulation:
- Pdx1 (Pancreas/duodenum homeobox protein 1) induces transcription of [this gene product] [ExTRI; PMID 16522740]
- Transcription factors without a cited paper, each regulates transcription of [this gene product]: Ep300 [ENCODE-distal]; Myc [RegNetwork, TRED, DoRothEA confidence D]; Spi1 [ENCODE-proximal]

Target: Nlrp2
Identifier: Q4PLS0
Protein name: NACHT, LRR and PYD domains-containing protein 2